One subsystem of EMBL GEMs Algoriphagus marinus am2, a genome-scale metabolic model of Algoriphagus marinus am2: 3 reactions and 1 gene.
The model file names no subsystems; reactions are grouped by the subsystem or pathway that their identifiers have in BiGG, VMH, KEGG or MetaCyc, so a group may be only a fragment of its pathway.

- Alpha-D-Galactose 1-phosphate + H+ + UTP ⇌ Diphosphate + UDPgalactose in the cytosol. Galactose 1 phosphate uridylyltransferase (EC 2.7.7.64), no gene assigned.
- H2O + Tryptophanyl-beta-D-glucuronide → D-Glucuronate + H+ + L-Tryptophan in the cytosol. Beta-glucuronidase (tryptophanyl), encoded by WP_089153062.1.
- L-Tryptophan + UDP-D-glucuronate ⇌ UDP + Tryptophanyl-beta-D-glucuronide in the cytosol. Glucuronosyltransferase (tryptophanyl), no gene assigned.

Subsystem: Galactose metabolism